One subsystem of Lelliottia_amnigena_S31_bc31__testmultiplegenomes_RAST_fbamodel_SEED_model (TheMEMOLab/SalmonMicrobialGenomeAtlas_SMGA), a genome-scale metabolic model of Lelliottia amnigena: 21 reactions and 91 genes.
The model file names no subsystems; reactions are grouped by the subsystem or pathway that their identifiers have in BiGG, VMH, KEGG or MetaCyc, so a group may be only a fragment of its pathway.

reaction | equation | compartment | EC | gene rule | PMID
ATP oxaloacetate carboxy lyase transphosphorylatingphosphoenolpyruvate forming | ATP + Oxaloacetate => ADP + CO2 + Phosphoenolpyruvate | cytosol_0 | 4.1.1.49 | Lelliottia_amnigena_S31_bc31__testmultiplegenomes.RAST.CDS.2783 | -
ATP pyruvate 2 O phosphotransferase | ADP + Phosphoenolpyruvate + H+ => ATP + Pyruvate | cytosol_0 | 2.7.1.40 | Lelliottia_amnigena_S31_bc31__testmultiplegenomes.RAST.CDS.3968 or Lelliottia_amnigena_S31_bc31__testmultiplegenomes.RAST.CDS.7779 | -
(S)-Lactate:NAD+ oxidoreductase | NAD + L-Lactate <=> NADH + Pyruvate + H+ | cytosol_0 | 1.1.1.27 | Lelliottia_amnigena_S31_bc31__testmultiplegenomes.RAST.CDS.5017 or (Lelliottia_amnigena_S31_bc31__testmultiplegenomes.RAST.CDS.1898 or Lelliottia_amnigena_S31_bc31__testmultiplegenomes.RAST.CDS.1900 or Lelliottia_amnigena_S31_bc31__testmultiplegenomes.RAST.CDS.1899) | -
pyruvate thiamin diphosphate acetaldehydetransferase decarboxylating | Pyruvate + TPP + H+ => CO2 + 2-Hydroxyethyl-ThPP | cytosol_0 | 1.2.4.1, 2.2.1.6, 4.1.1.1 | Lelliottia_amnigena_S31_bc31__testmultiplegenomes.RAST.CDS.4917 or ((Lelliottia_amnigena_S31_bc31__testmultiplegenomes.RAST.CDS.2441 or Lelliottia_amnigena_S31_bc31__testmultiplegenomes.RAST.CDS.996 or Lelliottia_amnigena_S31_bc31__testmultiplegenomes.RAST.CDS.4459 or Lelliottia_amnigena_S31_bc31__testmultiplegenomes.RAST.CDS.998 or Lelliottia_amnigena_S31_bc31__testmultiplegenomes.RAST.CDS.4460 or Lelliottia_amnigena_S31_bc31__testmultiplegenomes.RAST.CDS.2442 or Lelliottia_amnigena_S31_bc31__testmultiplegenomes.RAST.CDS.999 or Lelliottia_amnigena_S31_bc31__testmultiplegenomes.RAST.CDS.4461 or Lelliottia_amnigena_S31_bc31__testmultiplegenomes.RAST.CDS.997 or Lelliottia_amnigena_S31_bc31__testmultiplegenomes.RAST.CDS.995 or Lelliottia_amnigena_S31_bc31__testmultiplegenomes.RAST.CDS.2107) and (Lelliottia_amnigena_S31_bc31__testmultiplegenomes.RAST.CDS.994 or Lelliottia_amnigena_S31_bc31__testmultiplegenomes.RAST.CDS.2106 or Lelliottia_amnigena_S31_bc31__testmultiplegenomes.RAST.CDS.2443 or Lelliottia_amnigena_S31_bc31__testmultiplegenomes.RAST.CDS.993)) or (Lelliottia_amnigena_S31_bc31__testmultiplegenomes.RAST.CDS.6877 or Lelliottia_amnigena_S31_bc31__testmultiplegenomes.RAST.CDS.6876) or (Lelliottia_amnigena_S31_bc31__testmultiplegenomes.RAST.CDS.933 or Lelliottia_amnigena_S31_bc31__testmultiplegenomes.RAST.CDS.934) | -
2-(alpha-Hydroxyethyl)thiamine diphosphate:lipoamide | Lipoamide + 2-Hydroxyethyl-ThPP => TPP + S-Acetyldihydrolipoamide | cytosol_0 | 1.2.4.1 | Lelliottia_amnigena_S31_bc31__testmultiplegenomes.RAST.CDS.934 or Lelliottia_amnigena_S31_bc31__testmultiplegenomes.RAST.CDS.933 | -
acetyl-CoA:enzyme N6-(dihydrolipoyl)lysine S-acetyltransferase | CoA + S-Acetyldihydrolipoamide => Acetyl-CoA + Dihydrolipoamide | cytosol_0 | 2.3.1.12 | Lelliottia_amnigena_S31_bc31__testmultiplegenomes.RAST.CDS.932 or Lelliottia_amnigena_S31_bc31__testmultiplegenomes.RAST.CDS.931 | -
rxn00544 | 2-Hydroxyethyl-ThPP => TPP + Acetaldehyde | cytosol_0 | 4.1.1.1 | Lelliottia_amnigena_S31_bc31__testmultiplegenomes.RAST.CDS.6876 or Lelliottia_amnigena_S31_bc31__testmultiplegenomes.RAST.CDS.6877 | -
Acetaldehyde:NAD+ oxidoreductase | H2O + NAD + Acetaldehyde => NADH + Acetate + 2 H+ | cytosol_0 | 1.2.1.3, 1.2.1.5 | Lelliottia_amnigena_S31_bc31__testmultiplegenomes.RAST.CDS.1863 | -
Acetate:CoA ligase (AMP-forming) | ATP + CoA + Acetate => PPi + AMP + Acetyl-CoA + H+ | cytosol_0 | 6.2.1.1 | Lelliottia_amnigena_S31_bc31__testmultiplegenomes.RAST.CDS.1654 | -
Ethanol:NAD+ oxidoreductase | NAD + Ethanol <=> NADH + H+ + Acetaldehyde | cytosol_0 | 1.1.1.1, 1.1.1.71 | Lelliottia_amnigena_S31_bc31__testmultiplegenomes.RAST.CDS.7987 or Lelliottia_amnigena_S31_bc31__testmultiplegenomes.RAST.CDS.7988 or Lelliottia_amnigena_S31_bc31__testmultiplegenomes.RAST.CDS.1867 or Lelliottia_amnigena_S31_bc31__testmultiplegenomes.RAST.CDS.1865 or Lelliottia_amnigena_S31_bc31__testmultiplegenomes.RAST.CDS.3030 or Lelliottia_amnigena_S31_bc31__testmultiplegenomes.RAST.CDS.4062 or Lelliottia_amnigena_S31_bc31__testmultiplegenomes.RAST.CDS.3032 or Lelliottia_amnigena_S31_bc31__testmultiplegenomes.RAST.CDS.3031 or Lelliottia_amnigena_S31_bc31__testmultiplegenomes.RAST.CDS.1868 or Lelliottia_amnigena_S31_bc31__testmultiplegenomes.RAST.CDS.1866 | -
Acetaldehyde:NADP+ oxidoreductase | H2O + NADP + Acetaldehyde => NADPH + Acetate + 2 H+ | cytosol_0 | 1.2.1.3, 1.2.1.4, 1.2.1.5 | (Lelliottia_amnigena_S31_bc31__testmultiplegenomes.RAST.CDS.3344 or Lelliottia_amnigena_S31_bc31__testmultiplegenomes.RAST.CDS.3345) or Lelliottia_amnigena_S31_bc31__testmultiplegenomes.RAST.CDS.427 or (Lelliottia_amnigena_S31_bc31__testmultiplegenomes.RAST.CDS.1862 or Lelliottia_amnigena_S31_bc31__testmultiplegenomes.RAST.CDS.1864) or (Lelliottia_amnigena_S31_bc31__testmultiplegenomes.RAST.CDS.3332 or Lelliottia_amnigena_S31_bc31__testmultiplegenomes.RAST.CDS.3333) | -
2 phospho D glycerate hydro lyase phosphoenolpyruvate forming | 2-Phospho-D-glycerate <=> H2O + Phosphoenolpyruvate | cytosol_0 | 4.2.1.11 | Lelliottia_amnigena_S31_bc31__testmultiplegenomes.RAST.CDS.3694 | -
D-Glyceraldehyde-3-phosphate:NAD+ oxidoreductase(phosphorylating) | NAD + Phosphate + Glyceraldehyde3-phosphate <=> NADH + H+ + 1,3-Bisphospho-D-glycerate | cytosol_0 | 1.2.1.12, 1.2.1.59 | Lelliottia_amnigena_S31_bc31__testmultiplegenomes.RAST.CDS.5112 or Lelliottia_amnigena_S31_bc31__testmultiplegenomes.RAST.CDS.4223 or Lelliottia_amnigena_S31_bc31__testmultiplegenomes.RAST.CDS.4222 or Lelliottia_amnigena_S31_bc31__testmultiplegenomes.RAST.CDS.5111 | -
ATP:3-phospho-D-glycerate 1-phosphotransferase | ATP + 3-Phosphoglycerate <=> ADP + 1,3-Bisphospho-D-glycerate | cytosol_0 | 2.7.2.3 | Lelliottia_amnigena_S31_bc31__testmultiplegenomes.RAST.CDS.3512 or Lelliottia_amnigena_S31_bc31__testmultiplegenomes.RAST.CDS.3511 or Lelliottia_amnigena_S31_bc31__testmultiplegenomes.RAST.CDS.3510 | -
D glyceraldehyde 3 phosphate aldose ketose isomerase | Glyceraldehyde3-phosphate <=> Glycerone-phosphate | cytosol_0 | 5.3.1.1 | Lelliottia_amnigena_S31_bc31__testmultiplegenomes.RAST.CDS.2371 | -
2-Phospho-D-glycerate 2,3-phosphomutase | 2-Phospho-D-glycerate <=> 3-Phosphoglycerate | cytosol_0 | 5.4.2.1, 5.4.2.11, 5.4.2.12 | (Lelliottia_amnigena_S31_bc31__testmultiplegenomes.RAST.CDS.1150 or Lelliottia_amnigena_S31_bc31__testmultiplegenomes.RAST.CDS.1149 or Lelliottia_amnigena_S31_bc31__testmultiplegenomes.RAST.CDS.6150) or (Lelliottia_amnigena_S31_bc31__testmultiplegenomes.RAST.CDS.1916 or Lelliottia_amnigena_S31_bc31__testmultiplegenomes.RAST.CDS.1915 or Lelliottia_amnigena_S31_bc31__testmultiplegenomes.RAST.CDS.1917 or Lelliottia_amnigena_S31_bc31__testmultiplegenomes.RAST.CDS.1913 or Lelliottia_amnigena_S31_bc31__testmultiplegenomes.RAST.CDS.1918 or Lelliottia_amnigena_S31_bc31__testmultiplegenomes.RAST.CDS.1914) | -
Salicin 6-phosphate glucohydrolase | H2O + Salicin-6P => beta-D-Glucose 6-phosphate + Saligenin | cytosol_0 | 3.2.1.86 | Lelliottia_amnigena_S31_bc31__testmultiplegenomes.RAST.CDS.6755 or Lelliottia_amnigena_S31_bc31__testmultiplegenomes.RAST.CDS.2524 or Lelliottia_amnigena_S31_bc31__testmultiplegenomes.RAST.CDS.3759 or Lelliottia_amnigena_S31_bc31__testmultiplegenomes.RAST.CDS.3542 or Lelliottia_amnigena_S31_bc31__testmultiplegenomes.RAST.CDS.6030 or Lelliottia_amnigena_S31_bc31__testmultiplegenomes.RAST.CDS.7192 or Lelliottia_amnigena_S31_bc31__testmultiplegenomes.RAST.CDS.7195 or Lelliottia_amnigena_S31_bc31__testmultiplegenomes.RAST.CDS.3761 or Lelliottia_amnigena_S31_bc31__testmultiplegenomes.RAST.CDS.7193 or Lelliottia_amnigena_S31_bc31__testmultiplegenomes.RAST.CDS.3760 or Lelliottia_amnigena_S31_bc31__testmultiplegenomes.RAST.CDS.2523 or Lelliottia_amnigena_S31_bc31__testmultiplegenomes.RAST.CDS.7191 or Lelliottia_amnigena_S31_bc31__testmultiplegenomes.RAST.CDS.6031 or Lelliottia_amnigena_S31_bc31__testmultiplegenomes.RAST.CDS.6032 or Lelliottia_amnigena_S31_bc31__testmultiplegenomes.RAST.CDS.3758 or Lelliottia_amnigena_S31_bc31__testmultiplegenomes.RAST.CDS.7194 or Lelliottia_amnigena_S31_bc31__testmultiplegenomes.RAST.CDS.2090 | -
beta-D-Glucose 6-phosphate ketol-isomerase | beta-D-Glucose 6-phosphate <=> D-fructose-6-phosphate | cytosol_0 | 5.3.1.9 | Lelliottia_amnigena_S31_bc31__testmultiplegenomes.RAST.CDS.1722 or Lelliottia_amnigena_S31_bc31__testmultiplegenomes.RAST.CDS.1721 | -
Arbutin 6-phosphate glucohydrolase | H2O + Arbutin-6P => Quinol + beta-D-Glucose 6-phosphate | cytosol_0 | 3.2.1.86 | Lelliottia_amnigena_S31_bc31__testmultiplegenomes.RAST.CDS.6755 or Lelliottia_amnigena_S31_bc31__testmultiplegenomes.RAST.CDS.2524 or Lelliottia_amnigena_S31_bc31__testmultiplegenomes.RAST.CDS.3759 or Lelliottia_amnigena_S31_bc31__testmultiplegenomes.RAST.CDS.6030 or Lelliottia_amnigena_S31_bc31__testmultiplegenomes.RAST.CDS.3542 or Lelliottia_amnigena_S31_bc31__testmultiplegenomes.RAST.CDS.7195 or Lelliottia_amnigena_S31_bc31__testmultiplegenomes.RAST.CDS.7192 or Lelliottia_amnigena_S31_bc31__testmultiplegenomes.RAST.CDS.7193 or Lelliottia_amnigena_S31_bc31__testmultiplegenomes.RAST.CDS.3761 or Lelliottia_amnigena_S31_bc31__testmultiplegenomes.RAST.CDS.3760 or Lelliottia_amnigena_S31_bc31__testmultiplegenomes.RAST.CDS.2523 or Lelliottia_amnigena_S31_bc31__testmultiplegenomes.RAST.CDS.6031 or Lelliottia_amnigena_S31_bc31__testmultiplegenomes.RAST.CDS.6032 or Lelliottia_amnigena_S31_bc31__testmultiplegenomes.RAST.CDS.7191 or Lelliottia_amnigena_S31_bc31__testmultiplegenomes.RAST.CDS.2090 or Lelliottia_amnigena_S31_bc31__testmultiplegenomes.RAST.CDS.3758 or Lelliottia_amnigena_S31_bc31__testmultiplegenomes.RAST.CDS.7194 | -
alpha-D-Glucose 1-phosphate 1,6-phosphomutase | D-glucose-6-phosphate => Glucose-1-phosphate | cytosol_0 | 5.4.2.2, 5.4.2.5 | Lelliottia_amnigena_S31_bc31__testmultiplegenomes.RAST.CDS.78 or Lelliottia_amnigena_S31_bc31__testmultiplegenomes.RAST.CDS.79 | -
D glucose 1 epimerase | D-Glucose <=> beta-D-Glucose | cytosol_0 | 5.1.3.3 | Lelliottia_amnigena_S31_bc31__testmultiplegenomes.RAST.CDS.6146 or Lelliottia_amnigena_S31_bc31__testmultiplegenomes.RAST.CDS.6147 or Lelliottia_amnigena_S31_bc31__testmultiplegenomes.RAST.CDS.6149 or Lelliottia_amnigena_S31_bc31__testmultiplegenomes.RAST.CDS.6148 | -

Subsystem: Glycolysis / Gluconeogenesis